Organism: Leptospira harrisiae. Proteins placed by automatic annotation (unreviewed entries).

Member: starch synthase (EC 2.4.1.21). Genes: glgA (CH364_11675, A0A2N0AK28)
  [(1->4)-alpha-D-glucosyl](n) + ADP-alpha-D-glucose = [(1->4)-alpha-D-glucosyl](n+1) + ADP + H(+) [RHEA:18189]

Pathway: glycogen biosynthesis (glycan biosynthesis) in Leptospira harrisiae.
